Organism: Salvia bowleyana
Source: MapMan bin assignment (PLAZA 5.0)

Genes assigned to this bin (1):
- SalBow5G1563

MapMan bin: DNA damage response > DNA damage sensing and signalling > DNA double-strand break response kinase (ATM)
Identifier: 14.1.1
Parent bin: DNA damage response > DNA damage sensing and signalling
